# External stimuli response > salinity > SOS (Salt Overly Sensitive) signalling pathway > SOS3-SOS2 signalling

Organism: Gossypium hirsutum
Source: MapMan bin assignment (PLAZA 5.0)

External stimuli response > salinity > SOS (Salt Overly Sensitive) signalling pathway > SOS3-SOS2 signalling > calcium-dependent SOS2 activator (SOS3) (2):
Gohir.A11G014900 Gohir.A12G237700

External stimuli response > salinity > SOS (Salt Overly Sensitive) signalling pathway > SOS3-SOS2 signalling > protein kinase (SOS2) (6):
- Gohir.A05G217600
- Gohir.A06G030300
- Gohir.A06G055200
- Gohir.D05G219900
- Gohir.D06G029300
- Gohir.D06G054200

External stimuli response > salinity > SOS (Salt Overly Sensitive) signalling pathway > SOS3-SOS2 signalling > calcium-dependent regulatory protein (SCaBP8/CBL10) (4):
Gohir.A05G042800, Gohir.A06G089100, Gohir.D05G044500, Gohir.D06G087800

Identifier: 26.6.1.1
Parent bin: External stimuli response > salinity > SOS (Salt Overly Sensitive) signalling pathway
Child terms with annotated genes: External stimuli response > salinity > SOS (Salt Overly Sensitive) signalling pathway > SOS3-SOS2 signalling > calcium-dependent SOS2 activator (SOS3) (2); External stimuli response > salinity > SOS (Salt Overly Sensitive) signalling pathway > SOS3-SOS2 signalling > protein kinase (SOS2) (6); External stimuli response > salinity > SOS (Salt Overly Sensitive) signalling pathway > SOS3-SOS2 signalling > calcium-dependent regulatory protein (SCaBP8/CBL10) (4)
